Staphylococcus lugdunensis SL118

Carbohydrate-active enzymes of this genome, by CAZy family (locus or protein name [GenBank protein]).
Taxonomy ID: 28035
Lineage: cellular organisms; Bacteria; Bacillati; Bacillota; Bacilli; Caryophanales; Staphylococcaceae; Staphylococcus
Glycoside Hydrolases (GH) in 16 proteins; GlycosylTransferases (GT) in 22 proteins; Carbohydrate Esterases (CE) in 2 proteins; Carbohydrate-Binding Modules (CBM) in 5 proteins

GH1 (2): FO458_12535 [QEX30048.1]; FO458_02105 (LacG) [QEX28148.1]
GH13 (2): FO458_05055 [QEX30083.1]; FO458_10110 (TreC) [QEX29605.1]
GH20 (1): FO458_10900 [QEX29746.1]
GH25 (1): FO458_10515 [QEX29676.1]
GH32 (2): FO458_10640 [QEX29700.1]; FO458_02830 [QEX28277.1]
GH73 (5): FO458_01600 [QEX28053.1]; FO458_11220 [QEX29802.1]; FO458_12205 [QEX29985.1]; FO458_03830 [QEX28433.1]; FO458_07120 [QEX29058.1]
GH170 (1): FO458_01565 [QEX28046.1]
GHnc (2): FO458_00110 [QEX27764.1]; FO458_02560 [QEX28229.1]
GT2 (7): FO458_08565 [QEX29333.1]; FO458_09530 [QEX29510.1]; FO458_12590 [QEX30059.1]; FO458_12585 [QEX30058.1]; FO458_11615 [QEX29881.1]; FO458_08845 [QEX29388.1]; FO458_08870 [QEX29393.1]
GT4 (7): FO458_12300 [QEX30003.1]; FO458_12315 [QEX30006.1]; FO458_00150 [QEX27772.1]; FO458_05260 (BshA) [QEX28703.1]; FO458_08850 [QEX29389.1]; FO458_00570 [QEX27852.1]; FO458_01345 [QEX28003.1]
GT26 (1): FO458_08900 [QEX29399.1]
GT28 (2): FO458_05575 [QEX28763.1]; FO458_07260 [QEX29084.1]
GT51 (3): FO458_05300 [QEX28711.1]; FO458_03325 [QEX28373.1]; FO458_04030 [QEX28471.1]
GT119 (2): FO458_06810 [QEX28998.1]; FO458_02615 [QEX28240.1]
CE4 (1): FO458_10885 (IcaB) [QEX29744.1]
CE9 (1): FO458_12005 (NagA) [QEX29951.1]
CBM50 (3): FO458_08300 [QEX29282.1]; FO458_05155 (EbpS) [QEX28683.1]; FO458_06270 [QEX28896.1]
CBM50+CBM50 (1): FO458_08745 [QEX29368.1]
CBM50+CBM50+CBM50 (1): FO458_10160 [QEX29614.1]